L-isoleucine biosynthesis in Raineyella antarctica

Class: Amino-acid biosynthesis. Proteins placed by automatic annotation (unreviewed entries).

Sub-pathway: 2-oxobutanoate from L-threonine
Step 1 of 1: threonine ammonia-lyase (EC 4.3.1.19). Genes: ilvA (GA0111570_101248, A0A1G6GDC9)
  L-threonine = 2-oxobutanoate + NH4(+) [RHEA:22108]

Sub-pathway: 2-oxobutanoate from pyruvate
Step 1 of 3: (R)-citramalate synthase (EC 2.3.3.21). Genes: GA0111570_104323 (A0A1G6GR93)
  pyruvate + acetyl-CoA + H2O = (3R)-citramalate + CoA + H(+) [RHEA:19045]

Sub-pathway: L-isoleucine from 2-oxobutanoate
Step 1 of 4: acetolactate synthase (EC 2.2.1.6). Genes: GA0111570_104329 (A0A1G6GRG7), GA0111570_104328 (A0A1G6GSB2)
  2 pyruvate + H(+) = (2S)-2-acetolactate + CO2 [RHEA:25249]
Step 2 of 4: ketol-acid reductoisomerase (NADP(+)) (EC 1.1.1.86); ketol-acid reductoisomerase [NAD(P)(+)] (EC 1.1.1.383). Genes: ilvC (GA0111570_104327, A0A1G6GRK9)
  (2R)-2,3-dihydroxy-3-methylbutanoate + NADP(+) = (2S)-2-acetolactate + NADPH + H(+) [RHEA:22068]
  (2R,3R)-2,3-dihydroxy-3-methylpentanoate + NADP(+) = (S)-2-ethyl-2-hydroxy-3-oxobutanoate + NADPH + H(+) [RHEA:13493]
Step 3 of 4: dihydroxy-acid dehydratase (EC 4.2.1.9). Genes: ilvD (GA0111570_10491, A0A1G6GM60)
  (2R)-2,3-dihydroxy-3-methylbutanoate = 3-methyl-2-oxobutanoate + H2O [RHEA:24809]
  (2R,3R)-2,3-dihydroxy-3-methylpentanoate = (S)-3-methyl-2-oxopentanoate + H2O [RHEA:27694]
Step 3 of 4: dihydroxy-acid dehydratase (EC 4.2.1.9). Genes: ilvD (GA0111570_102207, A0A1G6GEL0)
  (2R,3R)-2,3-dihydroxy-3-methylpentanoate = (S)-3-methyl-2-oxopentanoate + H2O [RHEA:27694]
  (2R)-2,3-dihydroxy-3-methylbutanoate = 3-methyl-2-oxobutanoate + H2O [RHEA:24809]
Step 4 of 4: branched-chain-amino-acid transaminase (EC 2.6.1.42). Genes: GA0111570_104324 (A0A1G6GTV6)
  L-leucine + 2-oxoglutarate = 4-methyl-2-oxopentanoate + L-glutamate [RHEA:18321]
  L-valine + 2-oxoglutarate = 3-methyl-2-oxobutanoate + L-glutamate [RHEA:24813]
  L-isoleucine + 2-oxoglutarate = (S)-3-methyl-2-oxopentanoate + L-glutamate [RHEA:24801]
